One subsystem of EMBL GEMs Robiginitomaculum antarcticum DSM 21748, a genome-scale metabolic model of Robiginitomaculum antarcticum DSM 21748: 10 reactions and 11 genes.
The model file names no subsystems; reactions are grouped by the subsystem or pathway that their identifiers have in BiGG, VMH, KEGG or MetaCyc, so a group may be only a fragment of its pathway.

reaction | equation | compartment | EC | gene rule | PMID
D-serine dehydrogenase | NADP+ + D-Serine <=> 2-Aminomalonate semialdehyde + H+ + NADPH | cytosol | - | WP_017931229.1 or WP_017932425.1 | -
L-serine dehydrogenase | NADP+ + L-Serine <=> 2-Aminomalonate semialdehyde + H+ + NADPH | cytosol | 1.1.1.276 | WP_017931229.1 or WP_017932425.1 or WP_017932490.1 | -
Phosphoglycerate dehydrogenase | 3-Phospho-D-glycerate + NAD+ => 3-Phosphohydroxypyruvate + H+ + NADH | cytosol | 1.1.1.95 | WP_017930366.1 | -
Phosphoserine transaminase | 3-Phosphohydroxypyruvate + L-Glutamate => 2-Oxoglutarate + O-Phospho-L-serine | cytosol | 2.6.1.52 | WP_026147712.1 | -
Phosphoserine phosphatase (L-serine) | H2O + O-Phospho-L-serine => Phosphate + L-Serine | cytosol | 3.1.3.3 | WP_017930788.1 | -
Glycine hydroxymethyltransferase, reversible | L-Serine + 5,6,7,8-Tetrahydrofolate <=> Glycine + H2O + 5,10-Methylenetetrahydrofolate | cytosol | 2.1.2.1 | WP_017930401.1 | -
Glycine C-acetyltransferase | Acetyl-CoA + Glycine <=> L-2-Amino-3-oxobutanoate + CoA | cytosol | 2.3.1.37 | WP_017930508.1 | -
L-serine deaminase | L-Serine => Ammonium + Pyruvate | cytosol | 4.3.1.19 | WP_017931426.1 or WP_017931891.1 | -
D-serine deaminase | D-Serine => Ammonium + Pyruvate | cytosol | 4.3.1.18 | WP_017931891.1 | -
L-threonine dehydrogenase | NAD+ + L-Threonine => L-2-Amino-3-oxobutanoate + H+ + NADH | cytosol | 1.1.1.103 | WP_017930510.1 | -

Subsystem: Glycine and Serine Metabolism